2817476.3 (emmamglass/ProbioticsAndWomensHealth): Biosynthesis of type II polyketide products
Organism: Bacillus sanguinis
7 reactions and 5 genes.
The model file names no subsystems; reactions are grouped by the subsystem or pathway that their identifiers have in BiGG, VMH, KEGG or MetaCyc, so a group may be only a fragment of its pathway.
Gene identifiers with a prefix, such as sqz:FQU76_32460, appear to be sequence matches in KEGG and can belong to other species.

1. epsilon-rhodomycin-T acylhydrolase
   epsilon-Rhodomycin T + H2O <=> 15-Demethoxy-epsilon-rhodomycin + Methanol + H+  (cytosol)
   Genes: ag:AAA83422

2. R09354
   Plicamycin => 4'-keto-mithramycin + 2 H+  (cytosol)
   Genes: ag:CAK50787

3. R09343
   2,3-Dehydro-UWM6 => Dehydrorabelomycin + 4 H+  (cytosol)
   Genes: sqz:FQU76_32460

4. R09341
   (3R,4aR,12bR)-3,4a,7,8-tetrahydroxy-3-methyl-2,4,5,12b-tetrahydrotetraphene-1,6-dione => Rabelomycin + 5 H+  (cytosol)
   Genes: sqz:FQU76_32460

5. rxn04550, EC 2.4.1.-
   dTDP-beta-D-mycarose + Premithramycin A2' <=> Premithramycin A3 + dTDP  (cytosol)
   Genes: ag:CAK50784

6. aclacinomycin N:oxygen oxidoreductase, EC 1.1.3.-, 1.1.3.45
   (1R,2R,4S)-2-ethyl-2,7-dihydroxy-1-(methoxycarbonyl)-6,11-dioxo-4-{[2,3,6-trideoxy-4-O-{2,6-dideoxy-4-O-[(2S,5S,6S)-5-hydroxy-6-methyltetrahydro-2H-pyran-2-yl]-alpha-L-lyxo-hexopyranosyl}-3-(dimethylammonio)-alpha-L-lyxo-hexopyranosyl]oxy}-1,2,3,4,6,11-hexahydrotetracen-5-olate + O2 => (1R,2R,4S)-2-ethyl-2,7-dihydroxy-1-(methoxycarbonyl)-6,11-dioxo-4-{[2,3,6-trideoxy-4-O-{2,6-dideoxy-4-O-[(2R,6S)-6-methyl-5-oxotetrahydro-2H-pyran-2-yl]-alpha-L-lyxo-hexopyranosyl}-3-(dimethylammonio)-alpha-L-lyxo-hexopyranosyl]oxy}-1,2,3,4,6,11-hexahydrotetracen-5-olate + H2O2  (cytosol)
   Genes: ag:ABI15166

7. aclacinomycin A:oxygen oxidoreductase, EC 1.3.3.-, 1.3.3.14
   O2 + (1R,2R,4S)-2-ethyl-2,7-dihydroxy-1-(methoxycarbonyl)-6,11-dioxo-4-{[2,3,6-trideoxy-4-O-{2,6-dideoxy-4-O-[(2R,6S)-6-methyl-5-oxotetrahydro-2H-pyran-2-yl]-alpha-L-lyxo-hexopyranosyl}-3-(dimethylammonio)-alpha-L-lyxo-hexopyranosyl]oxy}-1,2,3,4,6,11-hexahydrotetracen-5-olate => (1R,2R,4S)-2-ethyl-2,7-dihydroxy-1-(methoxycarbonyl)-6,11-dioxo-4-{[2,3,6-trideoxy-4-O-{2,6-dideoxy-4-O-[(2R,6S)-6-methyl-5-oxo-5,6-dihydro-2H-pyran-2-yl]-alpha-L-lyxo-hexopyranosyl}-3-(dimethylazaniumyl)-alpha-L-lyxo-hexopyranosyl]oxy}-1,2,3,4,6,11-hexahydrotetracen-5-olate + H2O2  (cytosol)
   Genes: ag:ABI15166